A KEGG organism pathway
Organism: Thermincola carboxydiphila (Prokaryotes > Bacteria > Clostridia > Thermincola)
Derived from the reference map by orthology, which does not show that the pathway is active here.

## Reaction sequence 1 (genes listed for only part of it)
1) CO2 => CO. CO + H2O + 2 Oxidized ferredoxin <=> CO2 + 2 Reduced ferredoxin + 2 H+ (R07157, EC 1.2.7.4). Catalysed by anaerobic carbon-monoxide dehydrogenase iron sulfur subunit: TherJR_1938, TherJR_2960, TherJR_0713, TherJR_2508; anaerobic carbon-monoxide dehydrogenase catalytic subunit: TherJR_2144, TherJR_2959, TherJR_1937, TherJR_1157.
2) From the substrate of step 1: CO2 => Formate. Formate + NADP+ <=> CO2 + NADPH + H+ (R00134, EC 1.17.1.10). Catalysed by formate dehydrogenase (NADP+) alpha subunit: TherJR_0942, TherJR_0670.
3) Formate + Tetrahydrofolate => 10-Formyltetrahydrofolate. Reaction R00943. No gene is listed for this step.
4) 10-Formyltetrahydrofolate => 5,10-Methenyltetrahydrofolate. 5,10-Methenyltetrahydrofolate + H2O <=> 10-Formyltetrahydrofolate + H+ (R01655, EC 3.5.4.9). Catalysed by methylenetetrahydrofolate dehydrogenase (NADP+) / methenyltetrahydrofolate cyclohydrolase: TherJR_1706, TherJR_1709.
5) 5,10-Methenyltetrahydrofolate => 5,10-Methylenetetrahydrofolate. 5,10-Methylenetetrahydrofolate + NADP+ <=> 5,10-Methenyltetrahydrofolate + NADPH (R01220, EC 1.5.1.5). Catalysed by methylenetetrahydrofolate dehydrogenase (NADP+) / methenyltetrahydrofolate cyclohydrolase: TherJR_1706, TherJR_1709.
6) 5,10-Methylenetetrahydrofolate => 5-Methyltetrahydrofolate. 5-Methyltetrahydrofolate + NAD+ <=> 5,10-Methylenetetrahydrofolate + NADH + H+ (R07168, EC 1.5.1.54). Catalysed by methylenetetrahydrofolate reductase (NADH): TherJR_2661, TherJR_1165.
7) CO + 5-Methyltetrahydrofolate => Tetrahydrofolate + Acetyl-CoA. 5-Methyltetrahydrofolate + Co(I) corrinoid protein + H+ <=> Methyl-Co(III) corrinoid protein + Tetrahydrofolate (R02289, EC 2.1.1.258, 2.1.1.378). Catalysed by 5-methyltetrahydrofolate corrinoid/iron sulfur protein methyltransferase: TherJR_1161, TherJR_2629; [methyl-Co(III) glycine betaine-specific corrinoid protein]---tetrahydrofolate methyltransferase: TherJR_2947. Then: Acetyl-CoA + Co(I) corrinoid protein + H+ <=> CO + Methyl-Co(III) corrinoid protein + CoA (R08433, EC 2.3.1.169). Catalysed by acetyl-CoA synthase: TherJR_1158. Alternatively: Tetrahydrofolate + Acetyl-CoA <=> 5-Methyltetrahydrofolate + CoA + CO (R10243, EC 2.1.1.258, 2.3.1.169). Catalysed by acetyl-CoA decarbonylase/synthase, CODH/ACS complex subunit delta: TherJR_1160; acetyl-CoA decarbonylase/synthase, CODH/ACS complex subunit gamma: TherJR_1159; acetyl-CoA synthase: TherJR_1158; 5-methyltetrahydrofolate corrinoid/iron sulfur protein methyltransferase: TherJR_1161, TherJR_2629.

## Reaction sequence 2
1) Acetyl-CoA <=> Acetyl phosphate. Acetyl-CoA + Orthophosphate <=> CoA + Acetyl phosphate (R00230, EC 2.3.1.8). Catalysed by phosphate acetyltransferase: TherJR_2082; putative phosphotransacetylase: TherJR_0625, TherJR_0048.
2) Acetyl phosphate <=> Acetate. ATP + Acetate <=> ADP + Acetyl phosphate (R00315, EC 2.7.2.1). Catalysed by acetate kinase: TherJR_0613, TherJR_0049.

## Further reactions
- Acetyl-CoA => Malonyl-CoA. ATP + Acetyl-CoA + HCO3- <=> ADP + Orthophosphate + Malonyl-CoA (R00742, EC 6.4.1.2). Catalysed by acetyl-CoA carboxylase, biotin carboxylase subunit: TherJR_1719; acetyl-CoA carboxylase carboxyl transferase subunit alpha: TherJR_2327; acetyl-CoA carboxylase carboxyl transferase subunit beta: TherJR_2328.
- Fumarate <=> (S)-Malate. (S)-Malate <=> Fumarate + H2O (R01082, EC 4.2.1.2). Catalysed by fumarate hydratase subunit alpha: TherJR_1504; fumarate hydratase subunit beta: TherJR_1505.
- Acetyl-CoA => Pyruvate. 2 Reduced ferredoxin + Acetyl-CoA + CO2 + 2 H+ <=> 2 Oxidized ferredoxin + Pyruvate + CoA (R01196, EC 1.2.7.11). Catalysed by 2-oxoglutarate/2-oxoacid ferredoxin oxidoreductase subunit alpha: TherJR_1678, TherJR_0076; 2-oxoglutarate/2-oxoacid ferredoxin oxidoreductase subunit beta: TherJR_1677, TherJR_0077.
- Pyruvate => Phosphoenolpyruvate. ATP + Pyruvate + Orthophosphate <=> AMP + Phosphoenolpyruvate + Diphosphate (R00206, EC 2.7.9.1). Catalysed by pyruvate, orthophosphate dikinase: TherJR_2400.
- Succinyl-CoA => 2-Oxoglutarate. 2 Reduced ferredoxin + Succinyl-CoA + CO2 + 2 H+ <=> 2 Oxidized ferredoxin + 2-Oxoglutarate + CoA (R01197, EC 1.2.7.11, 1.2.7.3). Catalysed by 2-oxoglutarate/2-oxoacid ferredoxin oxidoreductase subunit alpha: TherJR_1678, TherJR_0076; 2-oxoglutarate/2-oxoacid ferredoxin oxidoreductase subunit beta: TherJR_1677, TherJR_0077; 2-oxoglutarate ferredoxin oxidoreductase subunit delta: TherJR_1679, TherJR_0079, TherJR_2596; 2-oxoglutarate ferredoxin oxidoreductase subunit gamma: TherJR_1676, TherJR_0078.
- 2-Oxoglutarate => Isocitrate. Isocitrate + NADP+ <=> 2-Oxoglutarate + CO2 + NADPH + H+ (R00267, EC 1.1.1.42). Catalysed by isocitrate dehydrogenase: TherJR_0875.
- Isocitrate => cis-Aconitate. Isocitrate <=> cis-Aconitate + H2O (R01900, EC 4.2.1.3). Catalysed by aconitate hydratase: TherJR_2355.
- cis-Aconitate => Citrate. Citrate <=> cis-Aconitate + H2O (R01325, EC 4.2.1.3). Catalysed by aconitate hydratase: TherJR_2355.
- Acetate => Acetyl-CoA. ATP + Acetate + CoA <=> AMP + Diphosphate + Acetyl-CoA (R00235, EC 6.2.1.1). Catalysed by acetyl-CoA synthetase: TherJR_0368, TherJR_0370, TherJR_0371, TherJR_1681, TherJR_2691, TherJR_1917.

This pathway is Carbon fixation pathways in prokaryotes - Thermincola carboxydiphila.
KEGG pathway tjr00720
Class: Metabolism > Energy metabolism

## Modules complete in this genome
- Reductive acetyl-CoA pathway (Wood-Ljungdahl pathway) (M00377)
- Phosphate acetyltransferase-acetate kinase pathway, acetyl-CoA => acetate (M00579)
